One subsystem of AGORA2 Staphylococcus arlettae CVD059, a genome-scale metabolic model of Staphylococcus arlettae CVD059, version 2.01: 10 reactions and 10 genes.

1. glutamate-1-semialdehyde aminotransferase, EC 5.4.3.8
   L-Glutamate 1-semialdehyde <=> 5-Amino-4-oxopentanoate  (cytosol)
   Genes: g.25560.CDS.890 or g.25560.CDS.1173

2. Porphobilinogen Synthase, EC 4.2.1.24
   2 5-Amino-4-oxopentanoate => 2 H2O + H+ + Porphobilinogen  (cytosol)
   Genes: g.25560.CDS.1033

3. Hydroxymethylbilane Synthase, EC 2.5.1.61, 4.3.1.8
   H2O + 4 Porphobilinogen => Hydroxymethylbilane + 4 Ammonium  (cytosol)
   Genes: g.25560.CDS.1918

4. Uroporphyrinogen-Iii Synthase, EC 4.2.1.75
   Hydroxymethylbilane => H2O + Uroporphyrinogen III  (cytosol)
   Genes: g.25560.CDS.1775

5. Uroporphyrinogen Decarboxylase (Uroporphyrinogen Iii), EC 4.1.1.37
   4 H+ + Uroporphyrinogen III => 4 CO2 + Coproporphyrinogen III  (cytosol)
   Genes: g.25560.CDS.1145

6. Coproporphyrinogen Oxidase (O2 Required), EC 1.3.3.3
   Coproporphyrinogen III + 2 H+ + O2 => 2 CO2 + 2 H2O + Protoporphyrinogen IX  (cytosol)
   Genes: g.25560.CDS.1392

7. protoporphyrin hydrolase, EC 1.3.3.4
   3 O2 + 2 Protoporphyrinogen IX => 6 H2O + 2 Protoporphyrin  (cytosol)
   Genes: g.25560.CDS.1380

8. Ferrochelatase, Cytosol
   Fe2+ + Protoporphyrin => 2 H+ + Protoheme  (cytosol)
   Genes: g.25560.CDS.1977

9. Heme O synthase, EC 2.5.1.-
   Farnesyl diphosphate + H2O + Protoheme => Heme O + Diphosphate  (cytosol)
   Genes: g.25560.CDS.2058

10. uroporphyrinogen decarboxylase (uroporphyrinogen I), EC 4.1.1.37
   UroporphyrinogenI + 4 H+ => 4 CO2 + Coproporphyrinogen I  (cytosol)
   Genes: g.25560.CDS.1145

Subsystem: Heme synthesis